Organism: Daucus carota
Source: MapMan bin assignment (PLAZA 5.0)

Genes assigned to this bin (1):
- DCAR_021237

MapMan bin: RNA processing > pre-mRNA splicing > U2-type-intron-specific major spliceosome > U5 small nuclear ribonucleoprotein particle (snRNP) > protein factor (PRPF6/PRP1/STA1)
Identifier: 16.2.1.4.5
Parent bin: RNA processing > pre-mRNA splicing > U2-type-intron-specific major spliceosome > U5 small nuclear ribonucleoprotein particle (snRNP)
